# Benzoate degradation - Marinobacter salinisoli
KEGG pathway msan00362
Organism: Marinobacter salinisoli (Prokaryotes > Bacteria > other Gammaproteobacteria > Marinobacter)
Derived from the reference map by orthology, which does not show that the pathway is active here.
Class: Metabolism > Xenobiotics biodegradation and metabolism

Reactions:
4-Hydroxy-2-oxopentanoate => Acetaldehyde + Pyruvate. Acetaldehyde + Pyruvate <=> 4-Hydroxy-2-oxopentanoate (R00750, EC 4.1.3.39). Catalysed by 4-hydroxy 2-oxovalerate aldolase: LPB19_15045.
3-Oxoadipyl-CoA => Succinyl-CoA + Acetyl-CoA. Succinyl-CoA + Acetyl-CoA <=> CoA + 3-Oxoadipyl-CoA (R00829, EC 2.3.1.16). Catalysed by acetyl-CoA acyltransferase: fadA (LPB19_12800).
2-Carboxy-2,5-dihydro-5-oxofuran-2-acetate <=> 2-Oxo-2,3-dihydrofuran-5-acetate. 2-Carboxy-2,5-dihydro-5-oxofuran-2-acetate <=> 2-Oxo-2,3-dihydrofuran-5-acetate + CO2 (R03470, EC 4.1.1.44). Catalysed by 4-carboxymuconolactone decarboxylase: LPB19_14150.
3-Hydroxypimeloyl-CoA => 3-Oxopimeloyl-CoA. 3-Hydroxypimeloyl-CoA + NAD+ <=> 3-Oxopimeloyl-CoA + NADH + H+ (R05305, EC 1.1.1.35). Catalysed by 3-hydroxyacyl-CoA dehydrogenase / enoyl-CoA hydratase / 3-hydroxybutyryl-CoA epimerase: LPB19_14020; 3-hydroxyacyl-CoA dehydrogenase / enoyl-CoA hydratase / 3-hydroxybutyryl-CoA epimerase / enoyl-CoA isomerase: fadB (LPB19_12805).
3-Oxopimeloyl-CoA => Glutaryl-CoA. 3-Oxopimeloyl-CoA + CoA <=> Glutaryl-CoA + Acetyl-CoA (R05586, EC 2.3.1.16). Catalysed by acetyl-CoA acyltransferase: fadA.
Crotonoyl-CoA => (S)-3-Hydroxybutanoyl-CoA. (S)-3-Hydroxybutanoyl-CoA <=> Crotonoyl-CoA + H2O (R03026, EC 4.2.1.17). Catalysed by 3-hydroxyacyl-CoA dehydrogenase / enoyl-CoA hydratase / 3-hydroxybutyryl-CoA epimerase: LPB19_14020; 3-hydroxyacyl-CoA dehydrogenase / enoyl-CoA hydratase / 3-hydroxybutyryl-CoA epimerase / enoyl-CoA isomerase: fadB.
Acetoacetyl-CoA => Acetyl-CoA. 2 Acetyl-CoA <=> CoA + Acetoacetyl-CoA (R00238, EC 2.3.1.16, 2.3.1.9). Catalysed by acetyl-CoA C-acetyltransferase: LPB19_08815, LPB19_14015, LPB19_14790, LPB19_15240, LPB19_00520; acetyl-CoA acyltransferase: fadA.
Glutaconyl-1-CoA => Crotonoyl-CoA. Glutaconyl-1-CoA <=> Crotonoyl-CoA + CO2 (R03028, EC 1.3.8.6, 7.2.4.5). Catalysed by carboxybiotin decarboxylase: LPB19_13525.
